Pathway: Fatty acid degradation - Psychrobacter alimentarius
KEGG pathway pali00071
Organism: Psychrobacter alimentarius (Prokaryotes > Bacteria > other Gammaproteobacteria > Psychrobacter)
Projected from a reference pathway through KEGG orthologs, so not all of it need apply to this organism.
Class: Metabolism > Lipid metabolism

[beta-Oxidation (module M00087, complete in this genome)]
Step 1: Palmitoyl-CoA => trans-Hexadec-2-enoyl-CoA. Palmitoyl-CoA + FAD <=> trans-Hexadec-2-enoyl-CoA + FADH2 (R01279, EC 1.3.8.7, 1.3.99.-). Catalysed by acyl-CoA dehydrogenase: A3K91_1699, A3K91_1155; acyl-CoA dehydrogenase: A3K91_2363.
Step 2: trans-Hexadec-2-enoyl-CoA <=> (S)-3-Hydroxyhexadecanoyl-CoA. (S)-3-Hydroxyhexadecanoyl-CoA <=> trans-Hexadec-2-enoyl-CoA + H2O (R04738, EC 4.2.1.17). Catalysed by enoyl-CoA hydratase: A3K91_1285; 3-hydroxyacyl-CoA dehydrogenase / enoyl-CoA hydratase / 3-hydroxybutyryl-CoA epimerase: A3K91_1697; 3-hydroxyacyl-CoA dehydrogenase / enoyl-CoA hydratase / 3-hydroxybutyryl-CoA epimerase / enoyl-CoA isomerase: A3K91_2472.
Step 3: (S)-3-Hydroxyhexadecanoyl-CoA <=> 3-Oxopalmitoyl-CoA. (S)-3-Hydroxyhexadecanoyl-CoA + NAD+ <=> 3-Oxopalmitoyl-CoA + NADH + H+ (R04737, EC 1.1.1.35). Catalysed by 3-hydroxyacyl-CoA dehydrogenase / enoyl-CoA hydratase / 3-hydroxybutyryl-CoA epimerase: A3K91_1697; 3-hydroxyacyl-CoA dehydrogenase / enoyl-CoA hydratase / 3-hydroxybutyryl-CoA epimerase / enoyl-CoA isomerase: A3K91_2472.
Step 4: 3-Oxopalmitoyl-CoA <=> Tetradecanoyl-CoA + Acetyl-CoA. Tetradecanoyl-CoA + Acetyl-CoA <=> CoA + 3-Oxopalmitoyl-CoA (R03991, EC 2.3.1.16). Catalysed by acetyl-CoA acyltransferase: A3K91_2471.
Step 5: Tetradecanoyl-CoA => trans-Tetradec-2-enoyl-CoA. Tetradecanoyl-CoA + FAD <=> trans-Tetradec-2-enoyl-CoA + FADH2 (R03990, EC 1.3.8.7, 1.3.99.-). Catalysed by acyl-CoA dehydrogenase: A3K91_1699, A3K91_1155; acyl-CoA dehydrogenase: A3K91_2363.
Step 6: trans-Tetradec-2-enoyl-CoA <=> (S)-3-Hydroxytetradecanoyl-CoA. (S)-3-Hydroxytetradecanoyl-CoA <=> trans-Tetradec-2-enoyl-CoA + H2O (R04740, EC 4.2.1.17). Catalysed by enoyl-CoA hydratase: A3K91_1285; 3-hydroxyacyl-CoA dehydrogenase / enoyl-CoA hydratase / 3-hydroxybutyryl-CoA epimerase: A3K91_1697; 3-hydroxyacyl-CoA dehydrogenase / enoyl-CoA hydratase / 3-hydroxybutyryl-CoA epimerase / enoyl-CoA isomerase: A3K91_2472.
Step 7: (S)-3-Hydroxytetradecanoyl-CoA <=> 3-Oxotetradecanoyl-CoA. (S)-3-Hydroxytetradecanoyl-CoA + NAD+ <=> 3-Oxotetradecanoyl-CoA + NADH (R04739, EC 1.1.1.35). Catalysed by 3-hydroxyacyl-CoA dehydrogenase / enoyl-CoA hydratase / 3-hydroxybutyryl-CoA epimerase: A3K91_1697; 3-hydroxyacyl-CoA dehydrogenase / enoyl-CoA hydratase / 3-hydroxybutyryl-CoA epimerase / enoyl-CoA isomerase: A3K91_2472.
Step 8: 3-Oxotetradecanoyl-CoA <=> Lauroyl-CoA + Acetyl-CoA. Lauroyl-CoA + Acetyl-CoA <=> CoA + 3-Oxotetradecanoyl-CoA (R03858, EC 2.3.1.16). Catalysed by acetyl-CoA acyltransferase: A3K91_2471.
Step 9: Lauroyl-CoA => 2-trans-Dodecenoyl-CoA. Lauroyl-CoA + FAD <=> 2-trans-Dodecenoyl-CoA + FADH2 (R03857, EC 1.3.8.7, 1.3.99.-). Catalysed by acyl-CoA dehydrogenase: A3K91_1699, A3K91_1155; acyl-CoA dehydrogenase: A3K91_2363.
Step 10: 2-trans-Dodecenoyl-CoA <=> (S)-3-Hydroxydodecanoyl-CoA. (S)-3-Hydroxydodecanoyl-CoA <=> 2-trans-Dodecenoyl-CoA + H2O (R04170, EC 4.2.1.17). Catalysed by enoyl-CoA hydratase: A3K91_1285; 3-hydroxyacyl-CoA dehydrogenase / enoyl-CoA hydratase / 3-hydroxybutyryl-CoA epimerase: A3K91_1697; 3-hydroxyacyl-CoA dehydrogenase / enoyl-CoA hydratase / 3-hydroxybutyryl-CoA epimerase / enoyl-CoA isomerase: A3K91_2472.
Step 11: (S)-3-Hydroxydodecanoyl-CoA <=> 3-Oxododecanoyl-CoA. (S)-3-Hydroxydodecanoyl-CoA + NAD+ <=> 3-Oxododecanoyl-CoA + NADH + H+ (R04741, EC 1.1.1.35). Catalysed by 3-hydroxyacyl-CoA dehydrogenase / enoyl-CoA hydratase / 3-hydroxybutyryl-CoA epimerase: A3K91_1697; 3-hydroxyacyl-CoA dehydrogenase / enoyl-CoA hydratase / 3-hydroxybutyryl-CoA epimerase / enoyl-CoA isomerase: A3K91_2472.
Step 12: 3-Oxododecanoyl-CoA <=> Decanoyl-CoA + Acetyl-CoA. Decanoyl-CoA + Acetyl-CoA <=> CoA + 3-Oxododecanoyl-CoA (R04742, EC 2.3.1.16). Catalysed by acetyl-CoA acyltransferase: A3K91_2471.
Step 13: Decanoyl-CoA => trans-Dec-2-enoyl-CoA. Decanoyl-CoA + FAD <=> trans-Dec-2-enoyl-CoA + FADH2 (R04754, EC 1.3.8.7, 1.3.99.-). Catalysed by acyl-CoA dehydrogenase: A3K91_1699, A3K91_1155; acyl-CoA dehydrogenase: A3K91_2363.
Step 14: trans-Dec-2-enoyl-CoA <=> (S)-Hydroxydecanoyl-CoA. (S)-Hydroxydecanoyl-CoA <=> trans-Dec-2-enoyl-CoA + H2O (R04744, EC 4.2.1.17). Catalysed by enoyl-CoA hydratase: A3K91_1285; 3-hydroxyacyl-CoA dehydrogenase / enoyl-CoA hydratase / 3-hydroxybutyryl-CoA epimerase: A3K91_1697; 3-hydroxyacyl-CoA dehydrogenase / enoyl-CoA hydratase / 3-hydroxybutyryl-CoA epimerase / enoyl-CoA isomerase: A3K91_2472.
Step 15: (S)-Hydroxydecanoyl-CoA <=> 3-Oxodecanoyl-CoA. Reaction R04743. No gene is listed for this step.
Step 16: 3-Oxodecanoyl-CoA <=> Octanoyl-CoA + Acetyl-CoA. Octanoyl-CoA + Acetyl-CoA <=> CoA + 3-Oxodecanoyl-CoA (R03778, EC 2.3.1.16). Catalysed by acetyl-CoA acyltransferase: A3K91_2471.
Step 17: Octanoyl-CoA => trans-Oct-2-enoyl-CoA. Octanoyl-CoA + FAD <=> trans-Oct-2-enoyl-CoA + FADH2 (R03777, EC 1.3.8.7, 1.3.99.-). Catalysed by acyl-CoA dehydrogenase: A3K91_1699, A3K91_1155; acyl-CoA dehydrogenase: A3K91_2363.
Step 18: trans-Oct-2-enoyl-CoA <=> (S)-3-Hydroxyoctanoyl-CoA. (S)-3-Hydroxyoctanoyl-CoA <=> trans-Oct-2-enoyl-CoA + H2O (R04746, EC 4.2.1.17). Catalysed by enoyl-CoA hydratase: A3K91_1285; 3-hydroxyacyl-CoA dehydrogenase / enoyl-CoA hydratase / 3-hydroxybutyryl-CoA epimerase: A3K91_1697; 3-hydroxyacyl-CoA dehydrogenase / enoyl-CoA hydratase / 3-hydroxybutyryl-CoA epimerase / enoyl-CoA isomerase: A3K91_2472.
Step 19: (S)-3-Hydroxyoctanoyl-CoA <=> 3-Oxooctanoyl-CoA. (S)-3-Hydroxyoctanoyl-CoA + NAD+ <=> 3-Oxooctanoyl-CoA + NADH + H+ (R04745, EC 1.1.1.35). Catalysed by 3-hydroxyacyl-CoA dehydrogenase / enoyl-CoA hydratase / 3-hydroxybutyryl-CoA epimerase: A3K91_1697; 3-hydroxyacyl-CoA dehydrogenase / enoyl-CoA hydratase / 3-hydroxybutyryl-CoA epimerase / enoyl-CoA isomerase: A3K91_2472.
Step 20: 3-Oxooctanoyl-CoA <=> Hexanoyl-CoA + Acetyl-CoA. Hexanoyl-CoA + Acetyl-CoA <=> CoA + 3-Oxooctanoyl-CoA (R04747, EC 2.3.1.16). Catalysed by acetyl-CoA acyltransferase: A3K91_2471.
Step 21: Hexanoyl-CoA => trans-Hex-2-enoyl-CoA. Hexanoyl-CoA + FAD <=> trans-Hex-2-enoyl-CoA + FADH2 (R04751, EC 1.3.8.7, 1.3.99.-). Catalysed by acyl-CoA dehydrogenase: A3K91_1699, A3K91_1155; acyl-CoA dehydrogenase: A3K91_2363.
Step 22: trans-Hex-2-enoyl-CoA <=> (S)-Hydroxyhexanoyl-CoA. (S)-Hydroxyhexanoyl-CoA <=> trans-Hex-2-enoyl-CoA + H2O (R04749, EC 4.2.1.17). Catalysed by enoyl-CoA hydratase: A3K91_1285; 3-hydroxyacyl-CoA dehydrogenase / enoyl-CoA hydratase / 3-hydroxybutyryl-CoA epimerase: A3K91_1697; 3-hydroxyacyl-CoA dehydrogenase / enoyl-CoA hydratase / 3-hydroxybutyryl-CoA epimerase / enoyl-CoA isomerase: A3K91_2472.
Step 23: (S)-Hydroxyhexanoyl-CoA <=> 3-Oxohexanoyl-CoA. (S)-Hydroxyhexanoyl-CoA + NAD+ <=> 3-Oxohexanoyl-CoA + NADH + H+ (R04748, EC 1.1.1.35). Catalysed by 3-hydroxyacyl-CoA dehydrogenase / enoyl-CoA hydratase / 3-hydroxybutyryl-CoA epimerase: A3K91_1697; 3-hydroxyacyl-CoA dehydrogenase / enoyl-CoA hydratase / 3-hydroxybutyryl-CoA epimerase / enoyl-CoA isomerase: A3K91_2472.
Step 24: 3-Oxohexanoyl-CoA <=> Butanoyl-CoA + Acetyl-CoA. Acetyl-CoA + Butanoyl-CoA <=> CoA + 3-Oxohexanoyl-CoA (R01177, EC 2.3.1.16, 2.3.1.9). Catalysed by acetyl-CoA C-acetyltransferase: A3K91_1027, A3K91_1698, A3K91_0324; acetyl-CoA acyltransferase: A3K91_2471.
Step 25: Butanoyl-CoA => Crotonoyl-CoA. Butanoyl-CoA + FAD <=> FADH2 + Crotonoyl-CoA (R01175, EC 1.3.8.7, 1.3.99.-). Catalysed by acyl-CoA dehydrogenase: A3K91_1699, A3K91_1155; acyl-CoA dehydrogenase: A3K91_2363.
Step 26: Crotonoyl-CoA <=> (S)-3-Hydroxybutanoyl-CoA. (S)-3-Hydroxybutanoyl-CoA <=> Crotonoyl-CoA + H2O (R03026, EC 4.2.1.17). Catalysed by enoyl-CoA hydratase: A3K91_1285; 3-hydroxyacyl-CoA dehydrogenase / enoyl-CoA hydratase / 3-hydroxybutyryl-CoA epimerase: A3K91_1697; 3-hydroxyacyl-CoA dehydrogenase / enoyl-CoA hydratase / 3-hydroxybutyryl-CoA epimerase / enoyl-CoA isomerase: A3K91_2472.
Step 27: (S)-3-Hydroxybutanoyl-CoA <=> Acetoacetyl-CoA. (S)-3-Hydroxybutanoyl-CoA + NAD+ <=> Acetoacetyl-CoA + NADH + H+ (R01975, EC 1.1.1.35). Catalysed by 3-hydroxyacyl-CoA dehydrogenase / enoyl-CoA hydratase / 3-hydroxybutyryl-CoA epimerase: A3K91_1697; 3-hydroxyacyl-CoA dehydrogenase / enoyl-CoA hydratase / 3-hydroxybutyryl-CoA epimerase / enoyl-CoA isomerase: A3K91_2472.
Step 28: Acetoacetyl-CoA <=> Acetyl-CoA. 2 Acetyl-CoA <=> CoA + Acetoacetyl-CoA (R00238, EC 2.3.1.16, 2.3.1.9). Catalysed by acetyl-CoA C-acetyltransferase: A3K91_1027, A3K91_1698, A3K91_0324; acetyl-CoA acyltransferase: A3K91_2471.

[Further reactions]
  Hexadecanoic acid <=> Palmitoyl-CoA. ATP + Hexadecanoic acid + CoA <=> AMP + Palmitoyl-CoA + Diphosphate (R01280, EC 6.2.1.3). Catalysed by long-chain-fatty-acid---CoA ligase: A3K91_2401, A3K91_2402, A3K91_1159, A3K91_1598.
  (S)-3-Hydroxybutanoyl-CoA <=> (R)-3-Hydroxybutanoyl-CoA (R03276, EC 5.1.2.3). Catalysed by 3-hydroxyacyl-CoA dehydrogenase / enoyl-CoA hydratase / 3-hydroxybutyryl-CoA epimerase: A3K91_1697; 3-hydroxyacyl-CoA dehydrogenase / enoyl-CoA hydratase / 3-hydroxybutyryl-CoA epimerase / enoyl-CoA isomerase: A3K91_2472.
  Glutaryl-CoA => Crotonoyl-CoA. Glutaryl-CoA + FAD <=> FADH2 + Crotonoyl-CoA + CO2 (R02487, EC 1.3.8.6). Catalysed by glutaryl-CoA dehydrogenase: A3K91_1752.
  cis,cis-3,6-Dodecadienoyl-CoA <=> trans,cis-Lauro-2,6-dienoyl-CoA (R04756, EC 5.3.3.8). Catalysed by 3-hydroxyacyl-CoA dehydrogenase / enoyl-CoA hydratase / 3-hydroxybutyryl-CoA epimerase / enoyl-CoA isomerase: A3K91_2472.
  Primary alcohol <=> Aldehyde. Primary alcohol + NAD+ <=> Aldehyde + NADH + H+ (R00623, EC 1.1.1.1). Catalysed by S-(hydroxymethyl)glutathione dehydrogenase / alcohol dehydrogenase: A3K91_2162.
  Aldehyde <=> Fatty acid. Aldehyde + NAD+ + H2O <=> Fatty acid + NADH + H+ (R00631, EC 1.2.1.3). Catalysed by aldehyde dehydrogenase (NAD+): A3K91_1537, A3K91_2008, A3K91_2018.
  Oxidized rubredoxin => Reduced rubredoxin. 2 Reduced rubredoxin + NAD+ + H+ <=> 2 Oxidized rubredoxin + NADH (R02000, EC 1.18.1.1). Catalysed by rubredoxin---NAD+ reductase: A3K91_2007, A3K91_0387.

[Modules complete in this genome]
  beta-Oxidation, acyl-CoA synthesis (M00086)
  beta-Oxidation (M00087)
